Organism: Pontibacter diazotrophicus. Proteins placed by automatic annotation (unreviewed entries).

Sub-pathway: D-alanine from L-alanine
Step 1 of 1: alanine racemase (EC 5.1.1.1). Genes: alr (DXT99_17160, A0A3D8L9N9), DXT99_16385 (A0A3D8L9W5)
  L-alanine = D-alanine [RHEA:20249]

Pathway: D-alanine biosynthesis (amino-acid biosynthesis) in Pontibacter diazotrophicus.
